Glycolysis in Muntiacus reevesi

Class: Carbohydrate degradation. Proteins placed by automatic annotation (unreviewed entries).

Sub-pathway: D-glyceraldehyde 3-phosphate and glycerone phosphate from D-glucose
Step 1 of 4: hexokinase (EC 2.7.1.1); glucokinase (EC 2.7.1.2). Genes: FD755_007633 (A0A5J5MI87), FD755_005578 (A0A5J5MT61), FD755_005572 (A0A5J5MTX7), FD755_002429 (A0A5J5N6D5)
  D-glucose + ATP = D-glucose 6-phosphate + ADP + H(+) [RHEA:17825]
  a D-hexose + ATP = a D-hexose 6-phosphate + ADP + H(+) [RHEA:22740]
  D-fructose + ATP = D-fructose 6-phosphate + ADP + H(+) [RHEA:16125]
Step 1 of 4: hexokinase (EC 2.7.1.1); glucokinase (EC 2.7.1.2); mannokinase (EC 2.7.1.7). Genes: FD755_012799 (A0A5N3XQK3)
  D-glucose + ATP = D-glucose 6-phosphate + ADP + H(+) [RHEA:17825]
  a D-hexose + ATP = a D-hexose 6-phosphate + ADP + H(+) [RHEA:22740]
  D-fructose + ATP = D-fructose 6-phosphate + ADP + H(+) [RHEA:16125]
  D-mannose + ATP = D-mannose 6-phosphate + ADP + H(+) [RHEA:11028]
Step 2 of 4: glucose-6-phosphate isomerase (EC 5.3.1.9). Genes: pgi (FD755_004756, A0A5J5MRG9)
  alpha-D-glucose 6-phosphate = beta-D-fructose 6-phosphate [RHEA:11816]
Step 3 of 4: 6-phosphofructokinase (EC 2.7.1.11). Genes: FD755_005405 (A0A5J5MSV6), FD755_014150 (A0A5N3XJH1), FD755_010485 (A0A5N3XZY5)
  beta-D-fructose 6-phosphate + ATP = beta-D-fructose 1,6-bisphosphate + ADP + H(+) [RHEA:16109]
Step 4 of 4: fructose-bisphosphate aldolase (EC 4.1.2.13). Genes: FD755_020996 (A0A5N3X0L1)
  beta-D-fructose 1,6-bisphosphate = D-glyceraldehyde 3-phosphate + dihydroxyacetone phosphate [RHEA:14729]
Step 4 of 4: fructose-bisphosphate aldolase (EC 4.1.2.13). Genes: FD755_003430 (A0A5J5MS76), FD755_015050 (A0A5N3XHE6)
  beta-D-fructose 1,6-bisphosphate = D-glyceraldehyde 3-phosphate + dihydroxyacetone phosphate [RHEA:14729]
  beta-D-fructose 1-phosphate = D-glyceraldehyde + dihydroxyacetone phosphate [RHEA:30851]

Sub-pathway: D-glyceraldehyde 3-phosphate from glycerone phosphate
Step 1 of 1: triose-phosphate isomerase (EC 5.3.1.1); methylglyoxal synthase (EC 4.2.3.3). Genes: FD755_002566 (A0A5J5NAA5)
  D-glyceraldehyde 3-phosphate = dihydroxyacetone phosphate [RHEA:18585]
  dihydroxyacetone phosphate = methylglyoxal + phosphate [RHEA:17937]

Sub-pathway: pyruvate from D-glyceraldehyde 3-phosphate
Step 1 of 5: glyceraldehyde-3-phosphate dehydrogenase (phosphorylating) (EC 1.2.1.12); glyceraldehyde-3-phosphate dehydrogenase (NAD(P)(+)) (phosphorylating) (EC 1.2.1.59). Genes: FD755_004574 (A0A5J5MS85)
  D-glyceraldehyde 3-phosphate + phosphate + NAD(+) = (2R)-3-phospho-glyceroyl phosphate + NADH + H(+) [RHEA:10300]
Step 1 of 5: glyceraldehyde-3-phosphate dehydrogenase (phosphorylating) (EC 1.2.1.12); glyceraldehyde-3-phosphate dehydrogenase (NAD(P)(+)) (phosphorylating) (EC 1.2.1.59). Genes: FD755_000405 (A0A5J5N189), FD755_021885 (A0A5N3W112), FD755_022603 (A0A5N3W1L6), FD755_013615 (A0A5N3XPY9)
  D-glyceraldehyde 3-phosphate + phosphate + NAD(+) = (2R)-3-phospho-glyceroyl phosphate + NADH + H(+) [RHEA:10300]
  S-nitroso-L-cysteinyl-[GAPDH] + L-cysteinyl-[protein] = L-cysteinyl-[GAPDH] + S-nitroso-L-cysteinyl-[protein] [RHEA:66684]
Step 2 of 5: phosphoglycerate kinase (EC 2.7.2.3). Genes: FD755_022620 (A0A5N3W102)
  (2R)-3-phosphoglycerate + ATP = (2R)-3-phospho-glyceroyl phosphate + ADP [RHEA:14801]
Step 2 of 5: phosphoglycerate kinase (EC 2.7.2.3); non-specific serine/threonine protein kinase (EC 2.7.11.1). Genes: FD755_024852 (A0A5N3UST4), FD755_015951 (A0A5N3XDH7)
  (2R)-3-phosphoglycerate + ATP = (2R)-3-phospho-glyceroyl phosphate + ADP [RHEA:14801]
  L-seryl-[protein] + ATP = O-phospho-L-seryl-[protein] + ADP + H(+) [RHEA:17989]
Step 4 of 5: phosphopyruvate hydratase (EC 4.2.1.11). Genes: FD755_003805 (A0A5J5MNM5), FD755_021424 (A0A5N3X1T8)
  (2R)-2-phosphoglycerate = phosphoenolpyruvate + H2O [RHEA:10164]
Step 5 of 5: pyruvate kinase (EC 2.7.1.40). Genes: A0A158UVK7, FD755_000649 (A0A5J5N195), FD755_013627 (A0A5N3XM39)
  pyruvate + ATP = phosphoenolpyruvate + ADP + H(+) [RHEA:18157]

Not placed at a step:
Other members. Genes: FD755_002564 (A0A5J5N4I2), FD755_011268 (A0A5N3XW42)
